A KEGG organism pathway
Organism: Candidatus Kuenenia stuttgartensis (Prokaryotes > Bacteria > Planctomycetota > Kuenenia)
Genes are placed on KEGG's reference pathway by orthology. The organism may not use every step.
Only part of this genome's gene assignments is listed here.

Reactions
- L-Alanine <=> D-Alanine (R00401, EC 5.1.1.1). Catalysed by alanine racemase: alr (KSMBR1_3380).
- D-Alanine => D-Alanyl-D-alanine. ATP + 2 D-Alanine <=> ADP + Orthophosphate + D-Alanyl-D-alanine (R01150, EC 6.3.2.4). Catalysed by D-alanine-D-alanine ligase: ddlA (KSMBR1_3361).
- D-Glutamine => D-Glutamate. D-Glutamine + H2O <=> D-Glutamate + Ammonia (R01579, EC 3.5.1.2). Catalysed by phosphoribosylformylglycinamidine synthase subunit PurQ / glutaminase: purQ (KSMBR1_0594).
- D-Glutamate => UDP-N-acetylmuramoyl-L-alanyl-D-glutamate. ATP + UDP-N-acetylmuramoyl-L-alanine + D-Glutamate <=> ADP + Orthophosphate + UDP-N-acetylmuramoyl-L-alanyl-D-glutamate (R02783, EC 6.3.2.9). Catalysed by UDP-N-acetylmuramoylalanine--D-glutamate ligase: murD (KSMBR1_0664).
- D-Glutamate => N-Acetyl-D-glutamate. D-Glutamate + Acetyl-CoA <=> N-Acetyl-D-glutamate + CoA (R13096, EC 2.3.1.-). Catalysed by D-glutamate N-acetyltransferase: KSMBR1_3012.
- N-Acetyl-D-glutamate <=> N-Acetyl-L-glutamate (R13097, EC 5.1.1.25). Catalysed by L-Ala-D/L-Glu epimerase / N-acetyl-D-glutamate racemase: tfdD (KSMBR1_3013).
- L-Glutamate <=> D-Glutamate (R00260, EC 5.1.1.3). Catalysed by glutamate racemase: murI (KSMBR1_1293).
- LL-2,6-Diaminoheptanedioate <=> meso-2,6-Diaminoheptanedioate (R02735, EC 5.1.1.7). Catalysed by diaminopimelate epimerase: dapF (KSMBR1_1352).
- meso-2,6-Diaminoheptanedioate => L-Lysine. meso-2,6-Diaminoheptanedioate <=> L-Lysine + CO2 (R00451, EC 4.1.1.20). Catalysed by diaminopimelate decarboxylase: lysa (KSMBR1_3804).

This pathway is D-Amino acid metabolism - Candidatus Kuenenia stuttgartensis.
KEGG pathway kst00470
Class: Metabolism > Metabolism of other amino acids
